Urea cycle in Cimex lectularius

Class: Nitrogen metabolism. Proteins placed by automatic annotation (unreviewed entries).

Sub-pathway: L-ornithine and urea from L-arginine
Step 1 of 1: arginase (EC 3.5.3.1). Genes: LOC106662732 (A0A8I6SFG3)
  L-arginine + H2O = urea + L-ornithine [RHEA:20569]
